(R,R)-butane-2,3-diol biosynthesis in Fusarium mundagurra

Class: Polyol metabolism. Proteins placed by automatic annotation (unreviewed entries).

Sub-pathway: (R,R)-butane-2,3-diol from pyruvate
Step 2 of 3: acetolactate decarboxylase (EC 4.1.1.5). Genes: FMUND_2871 (A0A8H5Z1T3)
  (2S)-2-acetolactate + H(+) = (R)-acetoin + CO2 [RHEA:21580]
